Organism: Undibacterium pigrum. Proteins placed by automatic annotation (unreviewed entries).

Sub-pathway: L-seryl-tRNA(Sec) from L-serine and tRNA(Sec)
Step 1 of 1: serine--tRNA ligase (EC 6.1.1.11). Genes: serS (DFR42_101198, A0A318JDP8)
  tRNA(Ser) + L-serine + ATP = L-seryl-tRNA(Ser) + AMP + diphosphate + H(+) [RHEA:12292]
  tRNA(Sec) + L-serine + ATP = L-seryl-tRNA(Sec) + AMP + diphosphate + H(+) [RHEA:42580]

Pathway: selenocysteinyl-tRNA(Sec) biosynthesis (aminoacyl-trna biosynthesis) in Undibacterium pigrum.
